Biotin metabolism - Etheostoma cragini (Arkansas darter)
KEGG pathway ecra00780
Organism: Etheostoma cragini (Arkansas darter) (Eukaryotes > Animals > Fishes > other Teleostei)
Genes are placed on KEGG's reference pathway by orthology. The organism may not use every step.
Class: Metabolism > Metabolism of cofactors and vitamins

Biotin (vitamin H or vitamin B7) is the essential cofactor of biotin-dependent carboxylases, such as pyruvate carboxylase and acetyl-CoA carboxylase. Mammals cannot synthesize biotin, while in bacteria, fungi, and plants it is synthesized from pimelate thioester through different pathways. In E. coli and many organisms, pimelate thioester is derived from malonyl-ACP. The pathway starts with the methylation to malonyl-ACP methyl ester, followed by the fatty acid chain elongation cycle to form pimeloyl-ACP methyl ester, which is then demethylated to form pimeloyl-ACP. Pimeloyl-ACP is converted to biotin through the final four steps in the biotin bicyclic ring assembly, which are conserved among biotin-producing organisms. In B. subtilis, biotin is derived from pimeloyl-ACP formed by oxidative cleavage of long-chain acyl-ACPs. Some bacteria synthesize biotin from pimeloyl-CoA derived from pimelate. Biotin is covalently attached to biotin-dependent carboxylase by biotin protein ligase, also known as holocarboxylase synthase in mammals, to form an active holocarboxylase. After degradation of the biotinylated carboxylase into biocytin, it is further degraded by biotinidase to release free biotin, which is recycled in holocarboxylase synthesis. Biotin is catabolized by beta-oxidation of the valeric acid side chain or oxidation of sulfur in the heterocyclic ring.

Reactions:
  Malonyl-[acp] methyl ester => 3-Ketoglutaryl-[acp] methyl ester. Malonyl-[acp] methyl ester + Malonyl-[acyl-carrier protein] <=> 3-Ketoglutaryl-[acp] methyl ester + CO2 + Acyl-carrier protein (R10115, EC 2.3.1.179). Catalysed by 3-oxoacyl-[acyl-carrier-protein] synthase II: oxsm (117956833).
  Glutaryl-[acp] methyl ester => 3-Ketopimeloyl-[acp] methyl ester. Glutaryl-[acp] methyl ester + Malonyl-[acyl-carrier protein] <=> 3-Ketopimeloyl-[acp] methyl ester + CO2 + Acyl-carrier protein (R10119, EC 2.3.1.179). Catalysed by 3-oxoacyl-[acyl-carrier-protein] synthase II: oxsm.
  Biotin => Biotinyl-5'-AMP. ATP + Biotin <=> Diphosphate + Biotinyl-5'-AMP (R01074, EC 6.3.4.10, 6.3.4.11, 6.3.4.15, 6.3.4.9). Catalysed by biotin---protein ligase: hlcs (117955796).
  Biotinyl-5'-AMP => Holo-[carboxylase]. Biotinyl-5'-AMP + Apo-[carboxylase] <=> AMP + Holo-[carboxylase] (R05145, EC 6.3.4.10, 6.3.4.11, 6.3.4.15, 6.3.4.9). Catalysed by biotin---protein ligase: hlcs.
  Biocytin => L-Lysine + Biotin. Biocytin + H2O <=> Biotin + L-Lysine (R01077, EC 3.5.1.12). Catalysed by biotinidase: 117956338, btd (117956339).
